7,8-dihydroneopterin triphosphate biosynthesis in Parasporobacterium paucivorans DSM 15970

Class: Cofactor biosynthesis. Proteins placed by automatic annotation (unreviewed entries).

Sub-pathway: 7,8-dihydroneopterin triphosphate from GTP
Step 1 of 1: GTP cyclohydrolase I (EC 3.5.4.16). Genes: folE (SAMN02745691_01217, A0A1M6FWB7)
  GTP + H2O = 7,8-dihydroneopterin 3'-triphosphate + formate + H(+) [RHEA:17473]
